Organism: Vagococcus coleopterorum. Proteins placed by automatic annotation (unreviewed entries).

Member: UTP--glucose-1-phosphate uridylyltransferase (EC 2.7.7.9). Genes: galU (G7081_03580, A0A6G8AMI9)
  alpha-D-glucose 1-phosphate + UTP + H(+) = UDP-alpha-D-glucose + diphosphate [RHEA:19889]

Pathway: nucleotide-sugar metabolism (carbohydrate metabolism) in Vagococcus coleopterorum.
